A KEGG organism pathway
Organism: Metallosphaera tengchongensis (Prokaryotes > Archaea > Thermoproteota > Metallosphaera)
The steps and any description are KEGG's general ones. This genome's genes are matched to them by orthology.

## Reactions
  L-Tyrosine => L-Tyrosyl-tRNA(Tyr). ATP + L-Tyrosine + tRNA(Tyr) <=> AMP + Diphosphate + L-Tyrosyl-tRNA(Tyr) (R02918, EC 6.1.1.1). Catalysed by tyrosyl-tRNA synthetase: GWK48_04440.
  L-Alanine => L-Alanyl-tRNA. ATP + L-Alanine + tRNA(Ala) <=> AMP + Diphosphate + L-Alanyl-tRNA (R03038, EC 6.1.1.7). Catalysed by alanyl-tRNA synthetase: GWK48_10765, GWK48_01645.
  L-Arginine => L-Arginyl-tRNA(Arg). ATP + L-Arginine + tRNA(Arg) <=> AMP + Diphosphate + L-Arginyl-tRNA(Arg) (R03646, EC 6.1.1.19). Catalysed by arginyl-tRNA synthetase: GWK48_02185.
  L-Aspartate => L-Aspartyl-tRNA(Asn). ATP + L-Aspartate + tRNA(Asn) <=> AMP + Diphosphate + L-Aspartyl-tRNA(Asn) (R03647, EC 6.1.1.23). Catalysed by nondiscriminating aspartyl-tRNA synthetase: aspS (GWK48_06195).
  L-Asparaginyl-tRNA(Asn) => L-Aspartyl-tRNA(Asn). L-Asparaginyl-tRNA(Asn) + L-Glutamate + Orthophosphate + ADP <=> L-Aspartyl-tRNA(Asn) + L-Glutamine + ATP + H2O (R04212, EC 6.3.5.6). Catalysed by aspartyl-tRNA(Asn)/glutamyl-tRNA(Gln) amidotransferase subunit A: gatA (GWK48_02310), GWK48_08665; aspartyl-tRNA(Asn)/glutamyl-tRNA(Gln) amidotransferase subunit B: gatB (GWK48_05065); aspartyl-tRNA(Asn)/glutamyl-tRNA(Gln) amidotransferase subunit C: gatC (GWK48_02315).
  L-Cysteine => L-Cysteinyl-tRNA(Cys). ATP + L-Cysteine + tRNA(Cys) <=> AMP + Diphosphate + L-Cysteinyl-tRNA(Cys) (R03650, EC 6.1.1.16). Catalysed by cysteinyl-tRNA synthetase: GWK48_04065.
  Glutaminyl-tRNA => L-Glutamyl-tRNA(Gln). Glutaminyl-tRNA + L-Glutamate + Orthophosphate + ADP <=> L-Glutamyl-tRNA(Gln) + L-Glutamine + ATP + H2O (R03905, EC 6.3.5.7). Catalysed by aspartyl-tRNA(Asn)/glutamyl-tRNA(Gln) amidotransferase subunit A: gatA, GWK48_08665; aspartyl-tRNA(Asn)/glutamyl-tRNA(Gln) amidotransferase subunit B: gatB; aspartyl-tRNA(Asn)/glutamyl-tRNA(Gln) amidotransferase subunit C: gatC; glutamyl-tRNA(Gln) amidotransferase subunit E: gatE (GWK48_02210); glutamyl-tRNA(Gln) amidotransferase subunit D: gatD (GWK48_02215).
  Glycine => Glycyl-tRNA(Gly). ATP + Glycine + tRNA(Gly) <=> AMP + Diphosphate + Glycyl-tRNA(Gly) (R03654, EC 6.1.1.14). Catalysed by glycyl-tRNA synthetase: glyS (GWK48_04700).
  L-Histidine => L-Histidyl-tRNA(His). ATP + L-Histidine + tRNA(His) <=> AMP + Diphosphate + L-Histidyl-tRNA(His) (R03655, EC 6.1.1.21). Catalysed by histidyl-tRNA synthetase: GWK48_05330.
  L-Isoleucine => L-Isoleucyl-tRNA(Ile). ATP + L-Isoleucine + tRNA(Ile) <=> AMP + Diphosphate + L-Isoleucyl-tRNA(Ile) (R03656, EC 6.1.1.5). Catalysed by isoleucyl-tRNA synthetase: GWK48_05595.
  L-Leucine => L-Leucyl-tRNA. ATP + L-Leucine + tRNA(Leu) <=> AMP + Diphosphate + L-Leucyl-tRNA (R03657, EC 6.1.1.4). Catalysed by leucyl-tRNA synthetase: leuS (GWK48_03200), leuS (GWK48_08270).
  L-Lysine => L-Lysyl-tRNA. ATP + L-Lysine + tRNA(Lys) <=> AMP + Diphosphate + L-Lysyl-tRNA (R03658, EC 6.1.1.6). Catalysed by lysyl-tRNA synthetase, class II: lysS (GWK48_04485).
  L-Methionine => L-Methionyl-tRNA. ATP + L-Methionine + tRNA(Met) <=> AMP + Diphosphate + L-Methionyl-tRNA (R03659, EC 6.1.1.10). Catalysed by methionyl-tRNA synthetase: GWK48_03065.
  L-Phenylalanine => L-Phenylalanyl-tRNA(Phe). ATP + L-Phenylalanine + tRNA(Phe) <=> AMP + Diphosphate + L-Phenylalanyl-tRNA(Phe) (R03660, EC 6.1.1.20). Catalysed by phenylalanyl-tRNA synthetase alpha chain: GWK48_04290; phenylalanyl-tRNA synthetase beta chain: GWK48_04285.
  L-Proline => L-Prolyl-tRNA(Pro). ATP + L-Proline + tRNA(Pro) <=> AMP + Diphosphate + L-Prolyl-tRNA(Pro) (R03661, EC 6.1.1.15). Catalysed by prolyl-tRNA synthetase: GWK48_03105.
  L-Serine => L-Seryl-tRNA(Ser). ATP + L-Serine + tRNA(Ser) <=> AMP + Diphosphate + L-Seryl-tRNA(Ser) (R03662, EC 6.1.1.11). Catalysed by seryl-tRNA synthetase: serS (GWK48_03260).
  L-Threonine => L-Threonyl-tRNA(Thr). ATP + L-Threonine + tRNA(Thr) <=> AMP + Diphosphate + L-Threonyl-tRNA(Thr) (R03663, EC 6.1.1.3). Catalysed by threonyl-tRNA synthetase: GWK48_01535.
  L-Tryptophan => L-Tryptophanyl-tRNA(Trp). ATP + L-Tryptophan + tRNA(Trp) <=> AMP + Diphosphate + L-Tryptophanyl-tRNA(Trp) (R03664, EC 6.1.1.2). Catalysed by tryptophanyl-tRNA synthetase: GWK48_04505.
  L-Valine => L-Valyl-tRNA(Val). ATP + L-Valine + tRNA(Val) <=> AMP + Diphosphate + L-Valyl-tRNA(Val) (R03665, EC 6.1.1.9). Catalysed by valyl-tRNA synthetase: GWK48_02025.
  L-Aspartate => L-Aspartyl-tRNA(Asp). tRNA(Asp) + L-Aspartate + ATP <=> L-Aspartyl-tRNA(Asp) + Diphosphate + AMP (R05577, EC 6.1.1.23). Catalysed by nondiscriminating aspartyl-tRNA synthetase: aspS.
  L-Glutamate => L-Glutamyl-tRNA(Glu). tRNA(Glu) + L-Glutamate + ATP <=> L-Glutamyl-tRNA(Glu) + Diphosphate + AMP (R05578, EC 6.1.1.17). Catalysed by glutamyl-tRNA synthetase: GWK48_04325.
  L-Serine => L-Seryl-tRNA(Sec). ATP + L-Serine + tRNA(Sec) <=> AMP + Diphosphate + L-Seryl-tRNA(Sec) (R08218, EC 6.1.1.11). Catalysed by seryl-tRNA synthetase: serS.

## Other genes on the map
  GWK48_01470: tRNA-Ala [K14218]
  GWK48_05195: tRNA-Ala [K14218]
  GWK48_01580: tRNA-Ala [K14218]
  GWK48_02190: tRNA-Arg [K14219]
  GWK48_01635: tRNA-Arg [K14219]
  GWK48_03030: tRNA-Arg [K14219]
  GWK48_05255: tRNA-Arg [K14219]
  GWK48_04335: tRNA-Arg [K14219]
  GWK48_04345: tRNA-Asn [K14220]
  GWK48_04885: tRNA-Asp [K14221]
  GWK48_06215: tRNA-Cys [K14222]
  GWK48_04675: tRNA-Gln [K14223]
  GWK48_01870: tRNA-Gln [K14223]
  GWK48_04635: tRNA-Glu [K14224]
  GWK48_09595: tRNA-Glu [K14224]
  GWK48_06050: tRNA-Gly [K14225]
  GWK48_02890: tRNA-Gly [K14225]
  GWK48_04600: tRNA-Gly [K14225]
  GWK48_05770: tRNA-His [K14226]
  GWK48_02625: tRNA-Ile [K14227]
  GWK48_05455: tRNA-Leu [K14228]
  GWK48_03595: tRNA-Leu [K14228]
  GWK48_08380: tRNA-Leu [K14228]
  GWK48_05420: tRNA-Leu [K14228]
  GWK48_02440: tRNA-Leu [K14228]
  GWK48_05775: tRNA-Lys [K14229]
  GWK48_05835: tRNA-Lys [K14229]
  GWK48_05385: tRNA-Ile [K14230]
  GWK48_01890: tRNA-Met [K14230]
  GWK48_06035: tRNA-Met [K14230]
  GWK48_06045: tRNA-Phe [K14231]
  GWK48_02540: tRNA-Pro [K14232]
  GWK48_01595: tRNA-Pro [K14232]
  GWK48_04340: tRNA-Pro [K14232]
  GWK48_04890: tRNA-Ser [K14233]
  GWK48_03990: tRNA-Ser [K14233]
  GWK48_04970: tRNA-Ser [K14233]
  GWK48_05425: tRNA-Ser [K14233]
  GWK48_01885: tRNA-Thr [K14234]
  GWK48_05095: tRNA-Thr [K14234]
  GWK48_01520: tRNA-Thr [K14234]
  GWK48_04495: tRNA-Trp [K14235]
  GWK48_05445: tRNA-Tyr [K14236]
  GWK48_05260: tRNA-Val [K14237]
  GWK48_05400: tRNA-Val [K14237]
  GWK48_06320: tRNA-Val [K14237]

This pathway is Aminoacyl-tRNA biosynthesis - Metallosphaera tengchongensis.
KEGG pathway mten00970
Class: Genetic Information Processing > Translation
